MapMan bin: Phytohormone action > signalling peptides > NCRP (non-cysteine-rich-peptide) category > TDL-peptide activity > TDL-peptide receptor (EMS1/MSP1)
Species: Vaccinium macrocarpon
Database: MapMan bin assignment (PLAZA 5.0)
Identifier: 11.10.1.7.2
Parent bin: Phytohormone action > signalling peptides > NCRP (non-cysteine-rich-peptide) category > TDL-peptide activity

Genes assigned to this bin (1):
- vmacro09844
